Organism: Lineolata rhizophorae. Proteins placed by automatic annotation (unreviewed entries).

Other members. Genes: BDY21DRAFT_338629 (A0A6A6P816)

Pathway: L-lysine degradation via saccharopine pathway (amino-acid degradation) in Lineolata rhizophorae.
